A KEGG organism pathway
Organism: Odocoileus virginianus (white-tailed deer) (Eukaryotes > Animals > Mammals > Artiodactyla)
Genes are placed on KEGG's reference pathway by orthology. The organism may not use every step.

Interactions and regulation (reference wiring, genes placed by orthology):
- Key: -> activation, -| inhibition, => induced expression, =| repressed expression, --- binding, -+- dissociation, ..> indirect effect, -/- lost interaction, ... state change.
- DCHS1/DCHS2 -> the complex of WWC1 + NF2 + FRMD1/FRMD6 (indirect effect)
- FAT4 -> the complex of WWC1 + NF2 + FRMD1/FRMD6 (indirect effect)
- CSNK1E -> the complex of WWC1 + NF2 + FRMD1/FRMD6 (indirect effect)
- WWC1 -> SAV1 (indirect effect)
- WTIP/AJUBA/LIMD1 -| SAV1; LATS2/LATS1
- LATS2/LATS1 -| YAP1/WWTR1 (phosphorylation)
- YAP1/WWTR1 --- TEAD2 group (TEAD2, TEAD3, TEAD1, TEAD4)
- DCHS1/DCHS2 -> the complex of WWC1 + NF2 (indirect effect)
- FAT4 -> the complex of WWC1 + NF2 (indirect effect)
- CSNK1E -> the complex of WWC1 + NF2 (indirect effect)
- WWC1 -> SAV1 (indirect effect)
- LATS2/LATS1 -| YAP1 (phosphorylation)
- YAP1 --- TEAD2 group
- LATS2/LATS1 -| YAP1
- PAK1 -> TEAD2 group (indirect effect)

Genes:
- PAK1 (110151733): p21-activated kinase 1 [K04409; EC 2.7.11.1]
- MOB1B (110126662): MOB kinase activator 1 [K06685]
- MOB1A (110138718): MOB kinase activator 1 [K06685]
- LATS2 (110135858): serine/threonine-protein kinase LATS1/2 [K08791; EC 2.7.11.1]
- LATS1 (110148329): serine/threonine-protein kinase LATS1/2 [K08791; EC 2.7.11.1]
- CSNK1E (110138977): casein kinase 1, epsilon [K08960; EC 2.7.11.1]
- TEAD2 (110132301): transcriptional enhancer factor [K09448]
- TEAD3 (110133065): transcriptional enhancer factor [K09448]
- TEAD1 (110137071): transcriptional enhancer factor [K09448]
- TEAD4 (110147792): transcriptional enhancer factor [K09448]
- RASSF1 (110152219): Ras association domain-containing protein 1 [K09850]
- RASSF2 (110131210): Ras association domain-containing protein 2/4 [K09851]
- RASSF4 (110140479): Ras association domain-containing protein 2/4 [K09851]
- RASSF6 (110132149): Ras association domain-containing protein 6 [K09854]
- DCHS1 (110127331): protocadherin-16/23 [K16507]
- DCHS2 (110136096): protocadherin-16/23 [K16507]
- FAT4 (110122682): protocadherin Fat 4 [K16669]
- WTIP (110139710): LIM domain-containing protein [K16682]
- AJUBA (110147793): LIM domain-containing protein [K16682]
- LIMD1 (110152313): LIM domain-containing protein [K16682]
- NF2 (110146339): merlin [K16684]
- WWC1 (110136430): protein KIBRA [K16685]
- SAV1 (110139854): scaffold protein salvador [K16686]
- YAP1 (110128545): transcriptional coactivator YAP1 [K16687]
- WWTR1 (110149132): WW domain-containing transcription regulator protein 1 [K16820]
- FRMD1 (110148114): FERM domain-containing protein 1 [K16821]
- FRMD6 (110138552): FERM domain-containing protein 6 [K16822]

Name of this pathway: Hippo signaling pathway - multiple species - Odocoileus virginianus (white-tailed deer)
KEGG pathway ovr04392
Class: Environmental Information Processing > Signal transduction
